One subsystem of EMBL GEMs Halobacillus massiliensis Marseille P3554, a genome-scale metabolic model of Halobacillus massiliensis Marseille P3554: 83 reactions and 13 genes.
The model file names no subsystems; reactions are grouped by the subsystem or pathway that their identifiers have in BiGG, VMH, KEGG or MetaCyc, so a group may be only a fragment of its pathway.

1. 2-acyl-glycerophospho-ethanolamine acyltransferase (n-C14:1)
   2-Acyl-sn-glycero-3-phosphoethanolamine (n-C14:1) + ATP + Tetradecenoate (n-C14:1) => AMP + Phosphatidylethanolamine (ditetradec-7-enoyl, n-C14:1) + Diphosphate  (cytosol)
   Genes: WP_082232076.1

2. 2-acyl-glycerophospho-glycerol acyltransferase (n-C14:1)
   2-Acyl-sn-glycero-3-phosphoglycerol (n-C14:1) + ATP + Tetradecenoate (n-C14:1) => AMP + Phosphatidylglycerol (ditetradec-7-enoyl, n-C14:1) + Diphosphate  (cytosol)
   Genes: WP_082232076.1

3. Acyl-(acyl carrier protein):phosphate acyltransferase (C18:0)
   H+ + Octadecanoyl-ACP (n-C18:0ACP) + Phosphate => Acyl carrier protein + Octadecanoyl-phosphate (n-C18:0)  (cytosol)

4. Acylphosphatase (C18:0)
   H2O + Octadecanoyl-phosphate (n-C18:0) => 2 H+ + Octadecanoate (n-C18:0) + Phosphate  (cytosol)
   Genes: WP_082234060.1

5. 2-acyl-glycerophospho-ethanolamine acyltransferase (n-C18:0), EC 2.3.1.40
   2-Acyl-sn-glycero-3-phosphoethanolamine (n-C18:0) + ATP + Octadecanoate (n-C18:0) => AMP + Phosphatidylethanolamine (dioctadecanoyl, n-C18:0) + Diphosphate  (cytosol)
   Genes: WP_082232076.1

6. 2-acyl-glycerophospho-glycerol acyltransferase (n-C18:0)
   2-Acyl-sn-glycero-3-phosphoglycerol (n-C18:0) + ATP + Octadecanoate (n-C18:0) => AMP + Phosphatidylglycerol (dioctadecanoyl, n-C18:0) + Diphosphate  (cytosol)
   Genes: WP_082232076.1

7. Acyl-(acyl carrier protein):phosphate acyltransferase (C18:1)
   H+ + Cis-octadec-11-enoyl-[acyl-carrier protein] (n-C18:1) + Phosphate => Acyl carrier protein + Octadecanoyl-phosphate (n-C18:1)  (cytosol)

8. Acyl-phosphate:glycerol-3-phosphate acyltransferase (C18:1)
   Glycerol 3-phosphate + Octadecanoyl-phosphate (n-C18:1) => 1-octadec-11-enoyl-sn-glycerol 3-phosphate + H+ + Phosphate  (cytosol)
   Genes: WP_082234095.1

9. 1-octadec-7-enoyl-sn-glycerol 3-phosphate O-acyltransferase (n-C18:1), EC 2.3.1.51
   1-octadec-11-enoyl-sn-glycerol 3-phosphate + Cis-octadec-11-enoyl-[acyl-carrier protein] (n-C18:1) => Acyl carrier protein + 1,2-dioctadec-11-enoyl-sn-glycerol 3-phosphate  (cytosol)
   Genes: WP_082233978.1

10. CDP-diacylglycerol synthetase (n-C18:1), EC 2.7.7.41
   CTP + H+ + 1,2-dioctadec-11-enoyl-sn-glycerol 3-phosphate => CDP-1,2-dioctadec-11-enoylglycerol + Diphosphate  (cytosol)
   Genes: WP_082233602.1

11. Phosphatidylglycerol synthase (n-C18:1), EC 2.7.8.5
   CDP-1,2-dioctadec-11-enoylglycerol + Glycerol 3-phosphate => CMP + H+ + Phosphatidylglycerophosphate (dioctadec-11-enoyl, n-C18:1)  (cytosol)

12. Phosphatidate phosphatase (n-C18:1)
   H2O + 1,2-dioctadec-11-enoyl-sn-glycerol 3-phosphate => 1,2-Diacyl-sn-glycerol (dioctadec-11-enoyl, n-C18:1) + Phosphate  (cytosol)

13. Diacylglycerol kinase (n-C18:1)
   1,2-Diacyl-sn-glycerol (dioctadec-11-enoyl, n-C18:1) + ATP => ADP + H+ + 1,2-dioctadec-11-enoyl-sn-glycerol 3-phosphate  (cytosol)
   Genes: WP_082235194.1

14. Acylphosphatase (C18:1)
   H2O + Octadecanoyl-phosphate (n-C18:1) => 2 H+ + Octadecenoate (n-C18:1) + Phosphate  (cytosol)
   Genes: WP_082234060.1

15. 2-acyl-glycerophospho-ethanolamine acyltransferase (n-C18:1)
   2-Acyl-sn-glycero-3-phosphoethanolamine (n-C18:1) + ATP + Octadecenoate (n-C18:1) => AMP + Phosphatidylethanolamine (dioctadec-11-enoyl, n-C18:1) + Diphosphate  (cytosol)
   Genes: WP_082232076.1

16. 2-acyl-glycerophospho-glycerol acyltransferase (n-C18:1)
   2-Acyl-sn-glycero-3-phosphoglycerol (n-C18:1) + ATP + Octadecenoate (n-C18:1) => AMP + Phosphatidylglycerol (dioctadec-11-enoyl, n-C18:1) + Diphosphate  (cytosol)
   Genes: WP_082232076.1

17. Diacylglycerol kinase (n-C16:0), EC 2.7.1.107
   1,2-Diacyl-sn-glycerol (dihexadecanoyl, n-C16:0) + ATP => ADP + H+ + 1,2-dihexadecanoyl-sn-glycerol 3-phosphate  (cytosol)
   Genes: WP_082235194.1

18. CDP-diacylglycerol synthetase (n-C16:0), EC 2.7.7.41
   CTP + H+ + 1,2-dihexadecanoyl-sn-glycerol 3-phosphate => CDP-1,2-dihexadecanoylglycerol + Diphosphate  (cytosol)
   Genes: WP_082233602.1

19. CDPPT160
   CDP-1,2-dihexadecanoylglycerol + Myo-Inositol => CMP + H+ + Phosphatidyl 1D myo inositol  (cytosol)

20. Phosphatidylserine syntase (n-C16:0), EC 2.7.8.8
   CDP-1,2-dihexadecanoylglycerol + L-Serine => CMP + H+ + Phosphatidylserine (dihexadecanoyl, n-C16:0)  (cytosol)

21. Phosphatidylserine decarboxylase (n-C16:0), EC 4.1.1.65
   H+ + Phosphatidylserine (dihexadecanoyl, n-C16:0) => CO2 + Phosphatidylethanolamine (dihexadecanoyl, n-C16:0)  (cytosol)

22. Diacylglycerol kinase (n-C18:0)
   1,2-Diacyl-sn-glycerol (dioctadecanoyl, n-C18:0) + ATP => ADP + H+ + 1,2-dioctadecanoyl-sn-glycerol 3-phosphate  (cytosol)
   Genes: WP_082235194.1

23. CDP-diacylglycerol synthetase (n-C18:0), EC 2.7.7.41
   CTP + H+ + 1,2-dioctadecanoyl-sn-glycerol 3-phosphate => CDP-1,2-dioctadecanoylglycerol + Diphosphate  (cytosol)
   Genes: WP_082233602.1

24. Phosphatidylserine syntase (n-C18:0), EC 2.7.8.8
   CDP-1,2-dioctadecanoylglycerol + L-Serine => CMP + H+ + Phosphatidylserine (dioctadecanoyl, n-C18:0)  (cytosol)

25. Phosphatidylserine decarboxylase (n-C18:0), EC 4.1.1.65
   H+ + Phosphatidylserine (dioctadecanoyl, n-C18:0) => CO2 + Phosphatidylethanolamine (dioctadecanoyl, n-C18:0)  (cytosol)

26. Lysophospholipase L2 (2-acylglycerophosphotidate, n-C12:0), EC 3.1.1.5
   2-dodecanoyl-sn-glycerol 3-phosphate + H2O => Dodecanoate (n-C12:0) + Glycerol 3-phosphate + 2 H+  (cytosol)

27. 2-acyl-glycerophospho-ethanolamine acyltransferase (n-C12:0)
   2-Acyl-sn-glycero-3-phosphoethanolamine (n-C12:0) + ATP + Dodecanoate (n-C12:0) => AMP + Phosphatidylethanolamine (didodecanoyl, n-C12:0) + Diphosphate  (cytosol)
   Genes: WP_082232076.1

28. Glycerol-3-phosphate acyltransferase (C12:0), EC 2.3.1.15
   Dodecanoyl-ACP (n-C12:0ACP) + Glycerol 3-phosphate => 1-dodecanoyl-sn-glycerol 3-phosphate + Acyl carrier protein  (cytosol)
   Genes: WP_082234204.1

29. 1-tetradecanoyl-sn-glycerol 3-phosphate O-acyltransferase (n-C12:0), EC 2.3.1.51
   1-dodecanoyl-sn-glycerol 3-phosphate + Dodecanoyl-ACP (n-C12:0ACP) => Acyl carrier protein + 1,2-didodecanoyl-sn-glycerol 3-phosphate  (cytosol)

30. Phosphatidate phosphatase (n-C12:0)
   H2O + 1,2-didodecanoyl-sn-glycerol 3-phosphate => 1,2-Diacyl-sn-glycerol (didodecanoyl, n-C12:0) + Phosphate  (cytosol)

31. Diacylglycerol kinase (n-C12:0)
   1,2-Diacyl-sn-glycerol (didodecanoyl, n-C12:0) + ATP => ADP + H+ + 1,2-didodecanoyl-sn-glycerol 3-phosphate  (cytosol)
   Genes: WP_082235194.1

32. Glycerol-3-phosphate acyltransferase (C14:0), EC 2.3.1.15
   Glycerol 3-phosphate + Myristoyl-ACP (n-C14:0ACP) => 1-tetradecanoyl-sn-glycerol 3-phosphate + Acyl carrier protein  (cytosol)
   Genes: WP_082234204.1

33. 1-tetradecanoyl-sn-glycerol 3-phosphate O-acyltransferase (n-C14:0), EC 2.3.1.51
   1-tetradecanoyl-sn-glycerol 3-phosphate + Myristoyl-ACP (n-C14:0ACP) => Acyl carrier protein + 1,2-ditetradecanoyl-sn-glycerol 3-phosphate  (cytosol)

34. Phosphatidate phosphatase (n-C14:0)
   H2O + 1,2-ditetradecanoyl-sn-glycerol 3-phosphate => 1,2-Diacyl-sn-glycerol (ditetradecanoyl, n-C14:0) + Phosphate  (cytosol)

35. Diacylglycerol kinase (n-C14:0)
   1,2-Diacyl-sn-glycerol (ditetradecanoyl, n-C14:0) + ATP => ADP + H+ + 1,2-ditetradecanoyl-sn-glycerol 3-phosphate  (cytosol)
   Genes: WP_082235194.1

36. Glycerol-3-phosphate acyltransferase (C16:0), EC 2.3.1.15
   Glycerol 3-phosphate + Palmitoyl-ACP (n-C16:0ACP) => 1-hexadecanoyl-sn-glycerol 3-phosphate + Acyl carrier protein  (cytosol)
   Genes: WP_082234095.1 or WP_082234204.1

37. 1-hexadecanoyl-sn-glycerol 3-phosphate O-acyltransferase (n-C16:0), EC 2.3.1.51
   1-hexadecanoyl-sn-glycerol 3-phosphate + Palmitoyl-ACP (n-C16:0ACP) => Acyl carrier protein + 1,2-dihexadecanoyl-sn-glycerol 3-phosphate  (cytosol)
   Genes: WP_082233978.1

38. Glycerol-3-phosphate acyltransferase (C16:1), EC 2.3.1.15
   Glycerol 3-phosphate + Cis-hexadec-9-enoyl-[acyl-carrier protein] (n-C16:1) => 1-hexadec-9-enoyl-sn-glycerol 3-phosphate + Acyl carrier protein  (cytosol)
   Genes: WP_082234095.1 or WP_082234204.1

39. 1-hexadec-7-enoyl-sn-glycerol 3-phosphate O-acyltransferase (n-C16:1), EC 2.3.1.51
   1-hexadec-9-enoyl-sn-glycerol 3-phosphate + Cis-hexadec-9-enoyl-[acyl-carrier protein] (n-C16:1) => Acyl carrier protein + 1,2-dihexadec-9-enoyl-sn-glycerol 3-phosphate  (cytosol)
   Genes: WP_082233978.1

40. Phosphatidate phosphatase (n-C16:1)
   H2O + 1,2-dihexadec-9-enoyl-sn-glycerol 3-phosphate => 1,2-Diacyl-sn-glycerol (dihexadec-9-enoyl, n-C16:1) + Phosphate  (cytosol)

41. Diacylglycerol kinase (n-C16:1)
   1,2-Diacyl-sn-glycerol (dihexadec-9-enoyl, n-C16:1) + ATP => ADP + H+ + 1,2-dihexadec-9-enoyl-sn-glycerol 3-phosphate  (cytosol)
   Genes: WP_082235194.1

42. Glycerol-3-phosphate acyltransferase (C18:0), EC 2.3.1.15
   Glycerol 3-phosphate + Octadecanoyl-ACP (n-C18:0ACP) => 1-octadecanoyl-sn-glycerol 3-phosphate + Acyl carrier protein  (cytosol)
   Genes: WP_082234095.1 or WP_082234204.1

43. 1-octadecanoyl-sn-glycerol 3-phosphate O-acyltransferase (n-C18:0), EC 2.3.1.51
   1-octadecanoyl-sn-glycerol 3-phosphate + Octadecanoyl-ACP (n-C18:0ACP) => Acyl carrier protein + 1,2-dioctadecanoyl-sn-glycerol 3-phosphate  (cytosol)
   Genes: WP_082233978.1

44. Glycerol-3-phosphate acyltransferase (C18:1), EC 2.3.1.15
   Glycerol 3-phosphate + Cis-octadec-11-enoyl-[acyl-carrier protein] (n-C18:1) => 1-octadec-11-enoyl-sn-glycerol 3-phosphate + Acyl carrier protein  (cytosol)
   Genes: WP_082234095.1 or WP_082234204.1

45. Glycerol-3-phosphate dehydrogenase (NAD), EC 1.1.1.94
   Glycerol 3-phosphate + Nicotinamide adenine dinucleotide <=> Dihydroxyacetone phosphate + H+ + Nicotinamide adenine dinucleotide - reduced  (cytosol)
   Genes: WP_082233983.1 or WP_082235718.1

46. Glycerol 3 phosphate dehydrogenase  menaquinone 7
   Glycerol 3-phosphate + Menaquinone 7 => Dihydroxyacetone phosphate + Menaquinol 7  (cytosol)
   Genes: WP_082233400.1

47. Lysophospholipase L2 (2-acylglycerophosphotidate, n-C14:0), EC 3.1.1.5
   2-tetradecanoyl-sn-glycerol 3-phosphate + H2O => Glycerol 3-phosphate + 2 H+ + Tetradecanoate (n-C14:0)  (cytosol)

48. 2-acyl-glycerophospho-ethanolamine acyltransferase (n-C14:0)
   2-Acyl-sn-glycero-3-phosphoethanolamine (n-C14:0) + ATP + Tetradecanoate (n-C14:0) => AMP + Phosphatidylethanolamine (ditetradecanoyl, n-C14:0) + Diphosphate  (cytosol)
   Genes: WP_082232076.1

49. 2-acyl-glycerophospho-glycerol acyltransferase (n-C14:0)
   2-Acyl-sn-glycero-3-phosphoglycerol (n-C14:0) + ATP + Tetradecanoate (n-C14:0) => AMP + Phosphatidylglycerol (ditetradecanoyl, n-C14:0) + Diphosphate  (cytosol)
   Genes: WP_082232076.1

50. Lysophospholipase L2 (2-acylglycerophosphotidate, n-C16:1)
   2-hexadec-9-enoyl-sn-glycerol 3-phosphate + H2O => Glycerol 3-phosphate + 2 H+ + Hexadecenoate (n-C16:1)  (cytosol)

51. 2-acyl-glycerophospho-ethanolamine acyltransferase (n-C16:1)
   2-Acyl-sn-glycero-3-phosphoethanolamine (n-C16:1) + ATP + Hexadecenoate (n-C16:1) => AMP + Phosphatidylethanolamine (dihexadec-9enoyl, n-C16:1) + Diphosphate  (cytosol)
   Genes: WP_082232076.1

52. 2-acyl-glycerophospho-glycerol acyltransferase (n-C16:1)
   2-Acyl-sn-glycero-3-phosphoglycerol (n-C16:1) + ATP + Hexadecenoate (n-C16:1) => AMP + Phosphatidylglycerol (dihexadec-9-enoyl, n-C16:1) + Diphosphate  (cytosol)
   Genes: WP_082232076.1

53. Lysophospholipase L2 (2-acylglycerophosphotidate, n-C18:1)
   2-octadec-11-enoyl-sn-glycerol 3-phosphate + H2O => Glycerol 3-phosphate + 2 H+ + Octadecenoate (n-C18:1)  (cytosol)

54. Lysophospholipase L2 (2-acylglycerophosphoethanolamine, n-C16:0), EC 3.1.1.5
   2-Acyl-sn-glycero-3-phosphoethanolamine (n-C16:0) + H2O => Sn-Glycero-3-phosphoethanolamine + H+ + Hexadecanoate (n-C16:0)  (cytosol)
   Genes: WP_082233542.1

55. Glycerophosphodiester phosphodiesterase (Glycerophosphoethanolamine), EC 3.1.4.46
   Sn-Glycero-3-phosphoethanolamine + H2O => Ethanolamine + Glycerol 3-phosphate + H+  (cytosol)
   Genes: WP_082233217.1 or WP_082233919.1

56. 2-acyl-glycerophospho-ethanolamine acyltransferase (n-C16:0), EC 2.3.1.40
   2-Acyl-sn-glycero-3-phosphoethanolamine (n-C16:0) + ATP + Hexadecanoate (n-C16:0) => AMP + Phosphatidylethanolamine (dihexadecanoyl, n-C16:0) + Diphosphate  (cytosol)
   Genes: WP_082232076.1

57. 2-acyl-glycerophospho-glycerol acyltransferase (n-C16:0)
   2-Acyl-sn-glycero-3-phosphoglycerol (n-C16:0) + ATP + Hexadecanoate (n-C16:0) => AMP + Phosphatidylglycerol (dihexadecanoyl, n-C16:0) + Diphosphate  (cytosol)
   Genes: WP_082232076.1

58. Lysophospholipase L2 (2-acylglycerophosphoethanolamine, n-C18:0), EC 3.1.1.5
   2-Acyl-sn-glycero-3-phosphoethanolamine (n-C18:0) + H2O => Sn-Glycero-3-phosphoethanolamine + H+ + Octadecanoate (n-C18:0)  (cytosol)
   Genes: WP_082233542.1

59. Lysophospholipase L2 (2-acylglycerophosphoglycerol, n-C18:1)
   2-Acyl-sn-glycero-3-phosphoglycerol (n-C18:1) + H2O => Glycerophosphoglycerol + H+ + Octadecenoate (n-C18:1)  (cytosol)

60. Glycerophosphodiester phosphodiesterase (Glycerophosphoglycerol), EC 3.1.4.46
   Glycerophosphoglycerol + H2O => Glycerol + Glycerol 3-phosphate + H+  (cytosol)
   Genes: WP_082233217.1 or WP_082233919.1

61. Phosphatidate phosphatase (periplasmic, n-C18:0)
   H2O + 1,2-dioctadecanoyl-sn-glycerol 3-phosphate => 1,2-Diacyl-sn-glycerol (dioctadecanoyl, n-C18:0) + Phosphate  (periplasm)

62. Phosphatidylglycerol phosphate phosphatase (periplasm, n-C18:1), EC 3.1.3.27
   H2O + Phosphatidylglycerophosphate (dioctadec-11-enoyl, n-C18:1) => Phosphatidylglycerol (dioctadec-11-enoyl, n-C18:1) + Phosphate  (periplasm)

63. Phospholipase A1 (phosphatidylglycerol, n-C18:1) (periplasm)
   H2O + Phosphatidylglycerol (dioctadec-11-enoyl, n-C18:1) => 2-Acyl-sn-glycero-3-phosphoglycerol (n-C18:1) + H+ + Octadecenoate (n-C18:1)  (periplasm)

64. Phospholipase A1 (phosphatidate, n-C12:0) (periplasm), EC 3.1.1.32
   H2O + 1,2-didodecanoyl-sn-glycerol 3-phosphate => 2-dodecanoyl-sn-glycerol 3-phosphate + Dodecanoate (n-C12:0)  (periplasm)

65. Phospholipase A1 (phosphatidate, n-C14:0) (periplasm), EC 3.1.1.32
   H2O + 1,2-ditetradecanoyl-sn-glycerol 3-phosphate => 2-tetradecanoyl-sn-glycerol 3-phosphate + Tetradecanoate (n-C14:0)  (periplasm)

66. Phospholipase A1 (phosphatidate, n-C16:1) (periplasm)
   H2O + 1,2-dihexadec-9-enoyl-sn-glycerol 3-phosphate => 2-hexadec-9-enoyl-sn-glycerol 3-phosphate + Hexadecenoate (n-C16:1)  (periplasm)

67. Phospholipase A1 (phosphatidate, n-C18:1) (periplasm)
   H2O + 1,2-dioctadec-11-enoyl-sn-glycerol 3-phosphate => 2-octadec-11-enoyl-sn-glycerol 3-phosphate + Octadecenoate (n-C18:1)  (periplasm)

68. Phospholipase A1 (phosphatidylethanolamine, n-C12:0) (periplasm)
   H2O + Phosphatidylethanolamine (didodecanoyl, n-C12:0) => 2-Acyl-sn-glycero-3-phosphoethanolamine (n-C12:0) + Dodecanoate (n-C12:0) + H+  (periplasm)

69. Phospholipase A1 (phosphatidylethanolamine, n-C14:0) (periplasm)
   H2O + Phosphatidylethanolamine (ditetradecanoyl, n-C14:0) => 2-Acyl-sn-glycero-3-phosphoethanolamine (n-C14:0) + H+ + Tetradecanoate (n-C14:0)  (periplasm)

70. Phospholipase A1 (phosphatidylethanolamine, n-C14:1) (periplasm)
   H2O + Phosphatidylethanolamine (ditetradec-7-enoyl, n-C14:1) => 2-Acyl-sn-glycero-3-phosphoethanolamine (n-C14:1) + H+ + Tetradecenoate (n-C14:1)  (periplasm)

71. Phospholipase A1 (phosphatidylethanolamine, n-C16:0) (periplasm), EC 3.1.1.32
   H2O + Phosphatidylethanolamine (dihexadecanoyl, n-C16:0) => 2-Acyl-sn-glycero-3-phosphoethanolamine (n-C16:0) + H+ + Hexadecanoate (n-C16:0)  (periplasm)

72. Phospholipase A1 (phosphatidylethanolamine, n-C16:1) (periplasm)
   H2O + Phosphatidylethanolamine (dihexadec-9enoyl, n-C16:1) => 2-Acyl-sn-glycero-3-phosphoethanolamine (n-C16:1) + H+ + Hexadecenoate (n-C16:1)  (periplasm)

73. Phospholipase A1 (phosphatidylethanolamine, n-C18:0) (periplasm), EC 3.1.1.32
   H2O + Phosphatidylethanolamine (dioctadecanoyl, n-C18:0) => 2-Acyl-sn-glycero-3-phosphoethanolamine (n-C18:0) + H+ + Octadecanoate (n-C18:0)  (periplasm)

74. Phospholipase A1 (phosphatidylethanolamine, n-C18:1) (periplasm)
   H2O + Phosphatidylethanolamine (dioctadec-11-enoyl, n-C18:1) => 2-Acyl-sn-glycero-3-phosphoethanolamine (n-C18:1) + H+ + Octadecenoate (n-C18:1)  (periplasm)

75. Phospholipase A1 (phosphatidylglycerol, n-C14:0) (periplasm)
   H2O + Phosphatidylglycerol (ditetradecanoyl, n-C14:0) => 2-Acyl-sn-glycero-3-phosphoglycerol (n-C14:0) + H+ + Tetradecanoate (n-C14:0)  (periplasm)

76. Phospholipase A1 (phosphatidylglycerol, n-C14:1) (periplasm)
   H2O + Phosphatidylglycerol (ditetradec-7-enoyl, n-C14:1) => 2-Acyl-sn-glycero-3-phosphoglycerol (n-C14:1) + H+ + Tetradecenoate (n-C14:1)  (periplasm)

77. Phospholipase A1 (phosphatidylglycerol, n-C16:0) (periplasm)
   H2O + Phosphatidylglycerol (dihexadecanoyl, n-C16:0) => 2-Acyl-sn-glycero-3-phosphoglycerol (n-C16:0) + H+ + Hexadecanoate (n-C16:0)  (periplasm)

78. Phospholipase A1 (phosphatidylglycerol, n-C16:1) (periplasm)
   H2O + Phosphatidylglycerol (dihexadec-9-enoyl, n-C16:1) => 2-Acyl-sn-glycero-3-phosphoglycerol (n-C16:1) + H+ + Hexadecenoate (n-C16:1)  (periplasm)

79. Phospholipase A1 (phosphatidylglycerol, n-C18:0) (periplasm)
   H2O + Phosphatidylglycerol (dioctadecanoyl, n-C18:0) => 2-Acyl-sn-glycero-3-phosphoglycerol (n-C18:0) + H+ + Octadecanoate (n-C18:0)  (periplasm)

80. Phospholipase A2 (phosphatidate, n-C16:0) (periplasm), EC 3.1.1.4
   H2O + 1,2-dihexadecanoyl-sn-glycerol 3-phosphate => 1-hexadecanoyl-sn-glycerol 3-phosphate + H+ + Hexadecanoate (n-C16:0)  (periplasm)

81. Lysophospholipase L1 (2-acylglycerophosphotidate, n-C16:0) (periplasm), EC 3.1.1.5
   1-hexadecanoyl-sn-glycerol 3-phosphate + H2O => Glycerol 3-phosphate + H+ + Hexadecanoate (n-C16:0)  (periplasm)

82. Diacylglycerol kinase (n-C14:1)
   1,2-Diacyl-sn-glycerol (ditetradec-7-enoyl, n-C14:1) + ATP => ADP + H+ + 1,2-ditetradec-7-enoyl-sn-glycerol 3-phosphate  (cytosol)
   Genes: WP_082235194.1

83. Phosphatidate phosphatase (n-C14:1)
   H2O + 1,2-ditetradec-7-enoyl-sn-glycerol 3-phosphate => 1,2-Diacyl-sn-glycerol (ditetradec-7-enoyl, n-C14:1) + Phosphate  (cytosol)

Genes: WP_082232076.1, WP_082233978.1, WP_082234095.1, WP_082234060.1, WP_082235194.1, WP_082233602.1, WP_082234204.1, WP_082233983.1, WP_082235718.1, WP_082233400.1, WP_082233217.1, WP_082233919.1, WP_082233542.1

Subsystem: Glycerophospholipid metabolism